Bacterial invasion of epithelial cells - Auxenochlorella protothecoides
KEGG pathway apro05100
Organism: Auxenochlorella protothecoides (Eukaryotes > Plants > Green algae > Trebouxiophyceae)
Genes are placed on KEGG's reference pathway by orthology. The organism may not use every step.
Class: Human Diseases > Infectious disease: bacterial

Genes
- F751_5002: Actin-related protein 2 [K17260]
- F751_3076: Actin-related protein 3 [K18584]
- F751_2695: Actin-related protein 2/3 complex subunit 1B [K05757]
- F751_3494: Actin-related protein 2/3 complex subunit 4 [K05755]
- F751_2974: Clathrin heavy chain 1 [K04646]
- F751_1889: DNA polymerase zeta processivity subunit [K13728]
